Flp/Tad pili in Nisaea acidiphila MEBiC11861

Genome GCF_024662015.1 (Alphaproteobacteria); 1 of 12 orthologous groups present.

- TadD, Flp/Tad pilus assembly pilotin TadD, contains TPR repeats (COG5010): NUH88_RS03615 (WP_257770024.1, 551 aa), NUH88_RS06350 (WP_257770722.1, 253 aa), NUH88_RS06660 (WP_257770809.1, 602 aa), NUH88_RS07000 (WP_257770924.1, 576 aa), NUH88_RS08145 (WP_257771286.1, 796 aa), NUH88_RS11030 (WP_257766462.1, 636 aa), NUH88_RS11110 (WP_257766477.1, 576 aa), NUH88_RS13310 (WP_257766898.1, 455 aa), NUH88_RS13935 (WP_257767015.1, 159 aa), NUH88_RS16685 (WP_257767529.1, 891 aa), NUH88_RS18985 (WP_257768150.1, 490 aa)
Not found in this genome: CpaA (COG4960), CpaB (COG3745), CpaC (COG4964), CpaE (COG4963), CpaF (COG4962), Flp (COG3847), RcpB (COG6008), TadB (COG4965), TadC (COG2064), TadE (COG4961), TadF (COG6007)
